# Vancomycin resistance - Streptomyces tsukubensis
KEGG pathway stsu01502
Organism: Streptomyces tsukubensis (Prokaryotes > Bacteria > Actinomycetota > Streptomyces)
Derived from the reference map by orthology, which does not show that the pathway is active here.
Only part of this genome's gene assignments is listed here.
Class: Human Diseases > Drug resistance: antimicrobial

Vancomycin (VCM) is a glycopeptide antibiotic agent that inhibits the synthesis of peptidolgycan in the production of bacterial cell walls. It is active in most Gram-positive bacteria and acts by binding to the D-Ala-D-Ala C-terminus of pentapeptide, thus blocking the addition of subunits to the peptidoglycan backbone. The resistance to VCM was first described among enterococci in the late 1980s in Europe. Subsequently, vancomycin-resistant enteococci (VRE) have been observed in many countries. The genes encoding resistance are carried on plasmids that can tranfer themselves from cell to cell and on tranponsons that can jump from plamids to the chromosome. Up to now, at least six resistance operon types are characterized, namely VanA, VanB, VanC, VanD, VanE and VanG. The VanA and VanB operons are detected on plasmids or in the chromosome, whereas the rest are found in the chromosome. In addition, Streptomyces, which is non-pathogenic, non-glycopeptide-producing actinomycete, also shows high-level resistance to VCM. In Streptomyces, novel genes (vanK and vanJ) are characterized with no counterparts found in the resistance clusters of pathogenic bacteria. The expression of vancomycin resistance pathway is induced by the VanS-VanR two component system, and D-Ala-D-Lac or D-Ala-D-Ser dipsipeptides are formed in place of D-Ala-D-Ala dipeptide. Thus, VCM cannot bind to pentadepsipeptide[D-Lac] or pentadepsipeptide[D-Ser]. The D-Ala-D-Lac variation shows high levels of resistance to VCM, especially in VanA type, wheras the D-Ala-D-Ser variation shows low levels of resistance. The modified pepidoglycan can interact with cross-linking enzymes (PBPs), thus cell wall is successfully formed.

Genes:
* B7R87_24880: D-alanine--D-alanine ligase A [K01921; EC 6.3.2.4]
